Organism: Agathobacter rectalis ATCC 33656. Proteins placed by automatic annotation (unreviewed entries).

Sub-pathway: L-threonine from L-aspartate
Step 1 of 5: aspartate kinase (EC 2.7.2.4). Genes: EUBREC_2796 (C4ZHN9)
  L-aspartate + ATP = 4-phospho-L-aspartate + ADP [RHEA:23776]
Step 3 of 5: homoserine dehydrogenase (EC 1.1.1.3). Genes: EUBREC_0724 (C4ZEJ4)
  L-homoserine + NADP(+) = L-aspartate 4-semialdehyde + NADPH + H(+) [RHEA:15761]

Pathway: L-threonine biosynthesis (amino-acid biosynthesis) in Agathobacter rectalis ATCC 33656.
